Pathway: Pentose phosphate pathway - Melittangium boletus
KEGG pathway mbd00030
Organism: Melittangium boletus (Prokaryotes > Bacteria > Myxococcota > Melittangium)
The steps and any description are KEGG's general ones. This genome's genes are matched to them by orthology.
Only part of this genome's gene assignments is listed here.
Class: Metabolism > Carbohydrate metabolism

The pentose phosphate pathway is a process of glucose turnover that produces NADPH as reducing equivalents and pentoses as essential parts of nucleotides. There are two different phases in the pathway. One is irreversible oxidative phase in which glucose-6P is converted to ribulose-5P by oxidative decarboxylation, and NADPH is generated. The other is reversible non-oxidative phase in which phosphorylated sugars are interconverted to generate xylulose-5P, ribulose-5P, and ribose-5P. Phosphoribosyl pyrophosphate (PRPP) formed from ribose-5P is an activated compound used in the biosynthesis of histidine and purine/pyrimidine nucleotides. This pathway map also shows the Entner-Doudoroff pathway where 6-P-gluconate is dehydrated and then cleaved into pyruvate and glyceraldehyde-3P.

## Pentose phosphate pathway (Pentose phosphate cycle) (module M00004, complete in this genome)
Step 1: beta-D-Glucose 6-phosphate => D-Glucono-1,5-lactone 6-phosphate. beta-D-Glucose 6-phosphate + NADP+ <=> D-Glucono-1,5-lactone 6-phosphate + NADPH + H+ (R02736, EC 1.1.1.363, 1.1.1.49). Catalysed by glucose-6-phosphate 1-dehydrogenase: MEBOL_002953, MEBOL_004386. Alternatively: beta-D-Glucose 6-phosphate + NAD+ <=> D-Glucono-1,5-lactone 6-phosphate + NADH + H+ (R10907, EC 1.1.1.363). Catalysed by glucose-6-phosphate 1-dehydrogenase: MEBOL_002953, MEBOL_004386.
Step 2: D-Glucono-1,5-lactone 6-phosphate => 6-Phospho-D-gluconate. D-Glucono-1,5-lactone 6-phosphate + H2O <=> 6-Phospho-D-gluconate (R02035, EC 3.1.1.31). Catalysed by 6-phosphogluconolactonase: MEBOL_006930, MEBOL_006931.
Step 3: 6-Phospho-D-gluconate => D-Ribulose 5-phosphate. 6-Phospho-D-gluconate + NADP+ <=> D-Ribulose 5-phosphate + CO2 + NADPH + H+ (R01528, EC 1.1.1.44). Catalysed by 6-phosphogluconate dehydrogenase: MEBOL_002954, MEBOL_004385. Alternatively: 6-Phospho-D-gluconate + NAD+ <=> D-Ribulose 5-phosphate + CO2 + NADH + H+ (R10221, EC 1.1.1.343). Catalysed by 6-phosphogluconate dehydrogenase: MEBOL_002954, MEBOL_004385.
Step 4: D-Ribulose 5-phosphate <=> D-Xylulose 5-phosphate (R01529, EC 5.1.3.1). Catalysed by ribulose-phosphate 3-epimerase: MEBOL_001934.
Step 5: From the product of step 3: D-Ribulose 5-phosphate <=> D-Ribose 5-phosphate. D-Ribose 5-phosphate <=> D-Ribulose 5-phosphate (R01056, EC 5.3.1.6). Catalysed by ribose 5-phosphate isomerase A: MEBOL_004494; ribose 5-phosphate isomerase B: MEBOL_005967.
Step 6: D-Ribose 5-phosphate + D-Xylulose 5-phosphate <=> Sedoheptulose 7-phosphate + D-Glyceraldehyde 3-phosphate. Sedoheptulose 7-phosphate + D-Glyceraldehyde 3-phosphate <=> D-Ribose 5-phosphate + D-Xylulose 5-phosphate (R01641, EC 2.2.1.1). Catalysed by transketolase: MEBOL_003005.
Step 7: Sedoheptulose 7-phosphate + D-Glyceraldehyde 3-phosphate <=> D-Erythrose 4-phosphate + D-Fructose 6-phosphate (R08575, EC 2.2.1.2). Catalysed by transaldolase: MEBOL_001617.
Step 8: D-Erythrose 4-phosphate + D-Xylulose 5-phosphate <=> D-Fructose 6-phosphate + D-Glyceraldehyde 3-phosphate. D-Fructose 6-phosphate + D-Glyceraldehyde 3-phosphate <=> D-Erythrose 4-phosphate + D-Xylulose 5-phosphate (R01067, EC 2.2.1.1). Catalysed by transketolase: MEBOL_003005.
Step 9: D-Fructose 6-phosphate <=> alpha-D-Glucose 6-phosphate. alpha-D-Glucose 6-phosphate <=> D-Fructose 6-phosphate (R13199, EC 5.3.1.9). Catalysed by glucose-6-phosphate isomerase: MEBOL_003945.
Step 10: alpha-D-Glucose 6-phosphate <=> beta-D-Glucose 6-phosphate (R02739, EC 5.3.1.9). Catalysed by glucose-6-phosphate isomerase: MEBOL_003945.

## Further reactions
* D-Fructose 6-phosphate => D-Fructose 1,6-bisphosphate. ATP + D-Fructose 6-phosphate <=> ADP + D-Fructose 1,6-bisphosphate (R00756, EC 2.7.1.11). Catalysed by ATP-dependent phosphofructokinase / diphosphate-dependent phosphofructokinase: MEBOL_002031, MEBOL_004692.
* D-Fructose 1,6-bisphosphate <=> D-Glyceraldehyde 3-phosphate. D-Fructose 1,6-bisphosphate <=> Glycerone phosphate + D-Glyceraldehyde 3-phosphate (R01068, EC 4.1.2.13). Catalysed by fructose-bisphosphate aldolase, class I: MEBOL_007344.
* D-Ribose 5-phosphate <=> 5-Phospho-alpha-D-ribose 1-diphosphate. ATP + D-Ribose 5-phosphate <=> AMP + 5-Phospho-alpha-D-ribose 1-diphosphate (R01049, EC 2.7.6.1). Catalysed by ribose-phosphate pyrophosphokinase: MEBOL_002843, MEBOL_005688.
* D-Glyceraldehyde 3-phosphate => 3-Phospho-D-glycerate. D-Glyceraldehyde 3-phosphate + NADP+ + H2O <=> 3-Phospho-D-glycerate + NADPH + H+ (R01058, EC 1.2.1.9). Catalysed by glyceraldehyde-3-phosphate dehydrogenase (NADP+): MEBOL_005414.
* D-Fructose 6-phosphate <=> D-Fructose 1,6-bisphosphate. Diphosphate + D-Fructose 6-phosphate <=> Orthophosphate + D-Fructose 1,6-bisphosphate (R00764, EC 2.7.1.90). Catalysed by ATP-dependent phosphofructokinase / diphosphate-dependent phosphofructokinase: MEBOL_002031, MEBOL_004692.
* alpha-D-Glucose 6-phosphate <=> beta-D-Fructose 6-phosphate (R02740, EC 5.3.1.9). Catalysed by glucose-6-phosphate isomerase: MEBOL_003945.
* D-Gluconic acid => 6-Phospho-D-gluconate. ATP + D-Gluconic acid <=> ADP + 6-Phospho-D-gluconate (R01737, EC 2.7.1.12). Catalysed by gluconokinase: MEBOL_004086.
* alpha-D-Ribose 1-phosphate <=> D-Ribose 5-phosphate (R01057, EC 5.4.2.2). Catalysed by phosphoglucomutase: MEBOL_003157; phosphomannomutase / phosphoglucomutase: MEBOL_002226.
* beta-D-Glucose <=> D-Glucono-1,5-lactone. beta-D-Glucose + NAD+ <=> D-Glucono-1,5-lactone + NADH + H+ (R01520, EC 1.1.1.47). Catalysed by glucose 1-dehydrogenase: MEBOL_004923.
* beta-D-Glucose <=> D-Glucono-1,5-lactone. beta-D-Glucose + NADP+ <=> D-Glucono-1,5-lactone + NADPH + H+ (R01521, EC 1.1.1.47). Catalysed by glucose 1-dehydrogenase: MEBOL_004923.
* 2-Deoxy-D-ribose 5-phosphate <=> D-Glyceraldehyde 3-phosphate. 2-Deoxy-D-ribose 5-phosphate <=> D-Glyceraldehyde 3-phosphate + Acetaldehyde (R01066, EC 4.1.2.4). Catalysed by deoxyribose-phosphate aldolase: MEBOL_001371.

## Other genes on the map
* MEBOL_003445: glucose 1-dehydrogenase [K22969; EC 1.1.1.47]

## Modules complete in this genome
* Pentose phosphate pathway (Pentose phosphate cycle) (M00004)
* PRPP biosynthesis, ribose-5P => PRPP (M00005)
* Pentose phosphate pathway, oxidative phase, glucose-6P => ribulose-5P (M00006)
* Pentose phosphate pathway, non-oxidative phase, fructose-6P => ribose-5P (M00007)
